Path2Models BMID000000142224: Glycosylphosphatidylinositol(GPI)-anchor biosynthesis
Organism: Kazachstania africana (strain ATCC 22294 / BCRC 22015 / CBS 2517 / CECT 1963 / NBRC 1671 / NRRL Y-8276)
10 reactions and 17 genes.
The model assigns no subsystems; reactions are grouped by the KEGG pathway of their KEGG reaction, so a group may be only a fragment of its pathway. Arrows are two-way because the pipeline did not curate directions.

- UDP + MNXM9315 <=> UDP-N-acetyl-alpha-D-glucosamine(2-) + a 1-phosphatidyl-1D-myo-inositol in the intracellular. R05916_c (EC 2.4.1.198), encoded by KAFR0E01730 [KAFR_0E01730] or GPI1 [KAFR_0B04150] or GPI19 [KAFR_0E03200] or GPI15 [KAFR_0H03360] or GPI2 [KAFR_0E00900] or SPT14 [KAFR_0B03120]. KEGG R05916.
- H2O + MNXM9315 <=> acetate + MNXM7902 in the intracellular. MNXR16366_i (EC 3.5.1.89), encoded by GPI12 [KAFR_0B03960]. KEGG R05917.
- CoA + MNXM9282 <=> MNXM7902 + palmitoyl-CoA in the intracellular. R05918_c (EC 2.3.-.-), encoded by GWT1 [KAFR_0A01460]. KEGG R05918.
- Dolichyl phosphate + MNXM9293 <=> Dolichyl phosphate D-mannose + MNXM9282 in the intracellular. R05919_c, encoded by PBN1 [KAFR_0D00230] or GPI14 [KAFR_0E01910]. KEGG R05919.
- Dolichyl phosphate D-mannose + MNXM9301 <=> MNXM7903 + Dolichyl phosphate in the intracellular. R05922_c (EC 2.4.1.-), encoded by GPI10 [KAFR_0B04770]. KEGG R05922.
- sn-glycero-3-phosphoethanolamine zwitterion + MNXM7903 <=> MNXM13348 + 1,2-diacyl-sn-glycerol in the intracellular. MNXR60657_i, encoded by GPI11 [KAFR_0E01310] or GPI13 [KAFR_0I01410]. KEGG R08107.
- 1,2-diacyl-sn-glycerol + MNXM9300 <=> sn-glycero-3-phosphoethanolamine zwitterion + MNXM9293 in the intracellular. MNXR59964_i (EC 2.7.-.-), encoded by MCD4 [KAFR_0G00500]. KEGG R05920.
- sn-glycero-3-phosphoethanolamine zwitterion + MNXM9331 <=> MNXM13363 + 1,2-diacyl-sn-glycerol in the intracellular. MNXR59966_i (EC 2.7.-.-), encoded by LAS21 [KAFR_0A01730]. KEGG R05924.
- Dolichyl phosphate + MNXM9266 <=> Dolichyl phosphate D-mannose + MNXM7903 in the intracellular. MNXR36357_i, encoded by SMP3 [KAFR_0E03570]. KEGG R07129.
- Dolichyl phosphate + MNXM9301 <=> Dolichyl phosphate D-mannose + MNXM9300 in the intracellular. MNXR36237_i (EC 2.4.1.-), encoded by GPI18 [KAFR_0C00740]. KEGG R05921.